L-methionine biosynthesis via salvage pathway in Thermodesulfitimonas autotrophica

Class: Amino-acid biosynthesis. Proteins placed by automatic annotation (unreviewed entries).

Sub-pathway: L-methionine from S-methyl-5-thio-alpha-D-ribose 1-phosphate
Step 1 of 6: S-methyl-5-thioribose-1-phosphate isomerase (EC 5.3.1.23). Genes: mtnA (EDD75_1713, A0A3N5BF09)
  5-(methylsulfanyl)-alpha-D-ribose 1-phosphate = 5-(methylsulfanyl)-D-ribulose 1-phosphate [RHEA:19989]
